Histidine metabolism in Campylobacter hyointestinalis subsp hyointestinalis LMG 9260
Subsystem of AGORA2 Campylobacter hyointestinalis subsp hyointestinalis LMG 9260, a genome-scale metabolic model of Campylobacter hyointestinalis subsp hyointestinalis LMG 9260, version 2.01. It holds 14 reactions and 14 genes.

1. ATP phosphoribosyltransferase (ATPPRT), EC 2.4.2.17
   ATP + 5-Phospho-alpha-D-ribose 1-diphosphate → Diphosphate + 1-(5-Phosphoribosyl)-ATP  (cytosol)
   Genes: g.240203.CDS.1290

2. phosphoribosyl-ATP pyrophosphatase (PRATPP), EC 3.6.1.31
   Water + 1-(5-Phosphoribosyl)-ATP → proton + Diphosphate + 1-(5-Phosphoribosyl)-AMP  (cytosol)
   Genes: g.240203.CDS.17 and g.240203.CDS.17

3. phosphoribosyl-AMP cyclohydrolase (PRAMPC), EC 3.5.4.19
   Water + 1-(5-Phosphoribosyl)-AMP → 1-(5-Phosphoribosyl)-5-[(5-phosphoribosylamino)methylideneamino]imidazole-4-carboxamide  (cytosol)
   Genes: g.240203.CDS.17 and g.240203.CDS.17

4. 1-(5-phosphoribosyl)-5-[(5-phosphoribosylamino)methylideneamino)imidazole-4-carboxamide isomerase (PRMICI), EC 5.3.1.16
   1-(5-Phosphoribosyl)-5-[(5-phosphoribosylamino)methylideneamino]imidazole-4-carboxamide ⇌ 5-[(5-phospho-1-deoxyribulos-1-ylamino)methylideneamino]-1-(5-phosphoribosyl)imidazole-4-carboxamide  (cytosol)
   Genes: g.240203.CDS.1056

5. Imidazole-glycerol-3-phosphate synthase (IG3PS), EC 2.4.2.-
   L-glutamine + 5-[(5-phospho-1-deoxyribulos-1-ylamino)methylideneamino]-1-(5-phosphoribosyl)imidazole-4-carboxamide → 5-Amino-1-(5-Phospho-D-ribosyl)imidazole-4-carboxamide + D-erythro-1-(Imidazol-4-yl)glycerol 3-phosphate + L-glutamate + proton  (cytosol)
   Genes: (g.240203.CDS.1372 and g.240203.CDS.1432) or g.240203.CDS.1872

6. imidazoleglycerol-phosphate dehydratase (IGPDH), EC 4.2.1.19
   D-erythro-1-(Imidazol-4-yl)glycerol 3-phosphate → Water + 3-(Imidazol-4-yl)-2-oxopropyl phosphate  (cytosol)
   Genes: g.240203.CDS.1788

7. Histidinol-phosphate aminotransferase (EC 2.6.1.9) (HSTPTr)
   2-Oxoglutarate + L-Histidinol phosphate ⇌ L-glutamate + 3-(Imidazol-4-yl)-2-oxopropyl phosphate  (cytosol)
   Genes: g.240203.CDS.248 and g.240203.CDS.248

8. formimidoylglutamase (FGLU), EC 3.5.3.8
   N-Formimidoyl-L-glutamate + Water + proton → Formamide + L-glutamate  (cytosol)
   Genes: g.240203.CDS.1381

9. histidinol-phosphatase (HISTP), EC 3.1.3.15
   Water + L-Histidinol phosphate → L-Histidinol + hydrogenphosphate  (cytosol)
   Genes: g.240203.CDS.969

10. histidinol dehydrogenase (HISTD), EC 1.1.1.23
   Water + L-Histidinol + 2 Nicotinamide adenine dinucleotide → 3 proton + L-histidine + 2 Nicotinamide adenine dinucleotide - reduced  (cytosol)
   Genes: g.240203.CDS.823

11. Histidase (HISD), EC 4.3.1.3
   L-histidine → Ammonium + Urocanate  (cytosol)
   Genes: g.240203.CDS.1284

12. L-histidinol:NAD+ oxidoreductase (HISTDOX)
   L-Histidinol + Nicotinamide adenine dinucleotide ⇌ proton + L-Histidinal + Nicotinamide adenine dinucleotide - reduced  (cytosol)
   Genes: g.240203.CDS.823 or g.240203.CDS.823

13. L-histidinal:NAD+ oxidoreductase (HISTLOX)
   Water + L-Histidinal + Nicotinamide adenine dinucleotide → 2 proton + L-histidine + Nicotinamide adenine dinucleotide - reduced  (cytosol)
   Genes: g.240203.CDS.823 or g.240203.CDS.823

14. iad[c] amidohydrolase (INHINDH), EC 3.5.1.4
   Water + Indole-3-acetamide → indole-3-acetate + Ammonium  (cytosol)
   Genes: g.240203.CDS.333 or g.240203.CDS.1291